Peptidoglycan recycling in Parapedobacter composti

Class: Cell wall biogenesis. Proteins placed by automatic annotation (unreviewed entries).

Member: anhydro-N-acetylmuramic acid kinase (EC 2.7.1.170). Genes: anmK (SAMN05421747_103249, A0A1I1G5N0)
  1,6-anhydro-N-acetyl-beta-muramate + ATP + H2O = N-acetyl-D-muramate 6-phosphate + ADP + H(+) [RHEA:24952]
